N(7)-methylguanine-tRNA biosynthesis in Capitella teleta

Class: tRNA modification. Proteins placed by automatic annotation (unreviewed entries).

Other members. Genes: CapteG227793 (R7VK14)
